Organism: Legionella geestiana. Proteins placed by automatic annotation (unreviewed entries).

Other members. Genes: Lgee_1735 (A0A0W0TPD8)

Pathway: isopentenyl diphosphate biosynthesis via mevalonate pathway (isoprenoid biosynthesis) in Legionella geestiana.
